PDZD8: predicted functional interactions
Reactome functional interaction network. Organism: Homo sapiens.

PDZD8 has a predicted functional interaction (classifier score) with ESYT2 (0.89), RAC1 (0.89), TEX2 (0.91), ZRANB1 (0.88).